Phospholipid metabolism in Lonepinella koalarum

Class: Lipid metabolism. Proteins placed by automatic annotation (unreviewed entries).

Member: acyl phosphate:glycerol-3-phosphate acyltransferase (EC 2.3.1.275). Genes: plsY (EV692_1581, A0A4R1KWK9)
  an acyl phosphate + sn-glycerol 3-phosphate = a 1-acyl-sn-glycero-3-phosphate + phosphate [RHEA:34075]
Member: phosphate acyltransferase (EC 2.3.1.274). Genes: plsX (EV692_1465, A0A4R1KWB5)
  a fatty acyl-[ACP] + phosphate = an acyl phosphate + holo-[ACP] [RHEA:42292]
